# Pyruvate metabolism - Vanderwaltozyma polyspora
KEGG pathway vpo00620
Organism: Vanderwaltozyma polyspora (Eukaryotes > Fungi > Ascomycetes > Saccharomycetes)
Genes are placed on KEGG's reference pathway by orthology. The organism may not use every step.
Class: Metabolism > Carbohydrate metabolism

[Pyruvate oxidation, pyruvate => acetyl-CoA (module M00307, complete in this genome)]
(1) Pyruvate + Thiamin diphosphate => 2-(alpha-Hydroxyethyl)thiamine diphosphate. Pyruvate + Thiamin diphosphate <=> 2-(alpha-Hydroxyethyl)thiamine diphosphate + CO2 (R00014, EC 1.2.4.1). Catalysed by pyruvate dehydrogenase E1 component subunit alpha: Kpol_1052p41; pyruvate dehydrogenase E1 component subunit beta: Kpol_534p45.
(2) 2-(alpha-Hydroxyethyl)thiamine diphosphate + Enzyme N6-(lipoyl)lysine <=> [Dihydrolipoyllysine-residue acetyltransferase] S-acetyldihydrolipoyllysine + Thiamin diphosphate (R03270, EC 1.2.4.1). Catalysed by pyruvate dehydrogenase E1 component subunit alpha: Kpol_1052p41; pyruvate dehydrogenase E1 component subunit beta: Kpol_534p45.
(3) [Dihydrolipoyllysine-residue acetyltransferase] S-acetyldihydrolipoyllysine <=> Acetyl-CoA + Enzyme N6-(dihydrolipoyl)lysine. Acetyl-CoA + Enzyme N6-(dihydrolipoyl)lysine <=> CoA + [Dihydrolipoyllysine-residue acetyltransferase] S-acetyldihydrolipoyllysine (R02569, EC 2.3.1.12). Catalysed by pyruvate dehydrogenase E2 component (dihydrolipoyllysine-residue acetyltransferase): Kpol_1039p7.
* Alternative to steps 1-3: Pyruvate => Acetyl-CoA. Pyruvate + CoA + NAD+ <=> Acetyl-CoA + CO2 + NADH + H+ (R00209, EC 1.2.1.104). Catalysed by pyruvate dehydrogenase E1 component subunit alpha: Kpol_1052p41; pyruvate dehydrogenase E1 component subunit beta: Kpol_534p45; dihydrolipoyl dehydrogenase: Kpol_1011p13; pyruvate dehydrogenase E2 component (dihydrolipoyllysine-residue acetyltransferase): Kpol_1039p7.
(4) Enzyme N6-(dihydrolipoyl)lysine <=> Enzyme N6-(lipoyl)lysine. Enzyme N6-(dihydrolipoyl)lysine + NAD+ <=> Enzyme N6-(lipoyl)lysine + NADH + H+ (R07618, EC 1.8.1.4). Catalysed by dihydrolipoyl dehydrogenase: Kpol_1011p13.

[Further reactions]
* Oxaloacetate <=> (S)-Malate. (S)-Malate + NAD+ <=> Oxaloacetate + NADH + H+ (R00342, EC 1.1.1.37). Catalysed by malate dehydrogenase: Kpol_1020p28, Kpol_1041p28, Kpol_1073p7, Kpol_1076p4.
* Phosphoenolpyruvate => Pyruvate. ATP + Pyruvate <=> ADP + Phosphoenolpyruvate (R00200, EC 2.7.1.40). Catalysed by pyruvate kinase: Kpol_367p8.
* Acetyl-CoA => Acetate. Acetyl-CoA + H2O <=> CoA + Acetate (R00227, EC 3.1.2.1). Catalysed by acetyl-CoA hydrolase: Kpol_1002p112.
* Acetate <=> Acetyl adenylate. ATP + Acetate <=> Diphosphate + Acetyl adenylate (R00316, EC 6.2.1.1). Catalysed by acetyl-CoA synthetase: Kpol_397p5, Kpol_538p43.
* Acetyl adenylate <=> Acetyl-CoA. Acetyl adenylate + CoA <=> AMP + Acetyl-CoA (R00236, EC 6.2.1.1). Catalysed by acetyl-CoA synthetase: Kpol_397p5, Kpol_538p43.
* Acetyl-CoA => Acetoacetyl-CoA. 2 Acetyl-CoA <=> CoA + Acetoacetyl-CoA (R00238, EC 2.3.1.9). Catalysed by acetyl-CoA C-acetyltransferase: Kpol_1007p15.
* Acetyl-CoA => (R)-2-Hydroxybutane-1,2,4-tricarboxylate. Acetyl-CoA + H2O + 2-Oxoglutarate <=> (R)-2-Hydroxybutane-1,2,4-tricarboxylate + CoA (R00271, EC 2.3.3.14). Catalysed by homocitrate synthase: Kpol_2000p11.
* Acetyl-CoA => (S)-Malate. (S)-Malate + CoA <=> Acetyl-CoA + H2O + Glyoxylate (R00472, EC 2.3.3.9). Catalysed by malate synthase: Kpol_505p19.
* (S)-Malate <=> Pyruvate. (S)-Malate + NAD+ <=> Pyruvate + CO2 + NADH + H+ (R00214, EC 1.1.1.38). Catalysed by malate dehydrogenase (oxaloacetate-decarboxylating): Kpol_1018p36, Kpol_348p7.
* Pyruvate => Oxaloacetate. ATP + Pyruvate + HCO3- <=> ADP + Orthophosphate + Oxaloacetate (R00344, EC 6.4.1.1). Catalysed by pyruvate carboxylase: Kpol_461p4, Kpol_534p47.
* Acetyl-CoA => Malonyl-CoA. ATP + Acetyl-CoA + HCO3- <=> ADP + Orthophosphate + Malonyl-CoA (R00742, EC 6.4.1.2). Catalysed by acetyl-CoA carboxylase / biotin carboxylase 1: Kpol_1018p8.
* Acetyl-CoA => alpha-Isopropylmalate. alpha-Isopropylmalate + CoA <=> Acetyl-CoA + 3-Methyl-2-oxobutanoic acid + H2O (R01213, EC 2.3.3.13). Catalysed by 2-isopropylmalate synthase: Kpol_505p9.
* (R)-Lactate => Pyruvate. (R)-Lactate + 2 Ferricytochrome c <=> Pyruvate + 2 Ferrocytochrome c + 2 H+ (R00197, EC 1.1.2.4). Catalysed by D-lactate dehydrogenase (cytochrome): Kpol_530p19.
* Oxaloacetate <=> Phosphoenolpyruvate. ATP + Oxaloacetate <=> ADP + Phosphoenolpyruvate + CO2 (R00341, EC 4.1.1.49). Catalysed by phosphoenolpyruvate carboxykinase (ATP): Kpol_1043p75.
* Phosphoenolpyruvate => Pyruvate. Nucleoside triphosphate + Pyruvate <=> NDP + Phosphoenolpyruvate (R02320, EC 2.7.1.40). Catalysed by pyruvate kinase: Kpol_367p8.
* (S)-Malate <=> Fumarate. (S)-Malate <=> Fumarate + H2O (R01082, EC 4.2.1.2). Catalysed by fumarate hydratase, class II: Kpol_1032p4, Kpol_1045p76.
* (S)-Lactate => Pyruvate. (S)-Lactate + 2 Ferricytochrome c <=> Pyruvate + 2 Ferrocytochrome c + 2 H+ (R00196, EC 1.1.2.3). Catalysed by L-lactate dehydrogenase (cytochrome): Kpol_1014p5.
* Ethanol <=> Acetaldehyde. Ethanol + NADP+ <=> Acetaldehyde + NADPH + H+ (R00746, EC 1.1.1.2). Catalysed by alcohol dehydrogenase (NADP+): Kpol_1057p24, Kpol_257p4, Kpol_526p18, Kpol_529p30.
* Acetaldehyde <=> Acetate. Acetaldehyde + NAD+ + H2O <=> Acetate + NADH + H+ (R00710, EC 1.2.1.3). Catalysed by aldehyde dehydrogenase (NAD+): Kpol_297p11, Kpol_534p18, Kpol_538p48.
* Ethanol <=> Acetaldehyde. Ethanol + NAD+ <=> Acetaldehyde + NADH + H+ (R00754, EC 1.1.1.1). Catalysed by S-(hydroxymethyl)glutathione dehydrogenase / alcohol dehydrogenase: Kpol_530p31; alcohol dehydrogenase, propanol-preferring: Kpol_1036p19, Kpol_431p8.
* (R)-S-Lactoylglutathione => (R)-Lactate. (R)-S-Lactoylglutathione + H2O <=> Glutathione + (R)-Lactate (R01736, EC 3.1.2.6). Catalysed by hydroxyacylglutathione hydrolase: Kpol_473p22, Kpol_526p43.
* Methylglyoxal <=> (S)-Lactaldehyde. (S)-Lactaldehyde + NADP+ <=> Methylglyoxal + NADPH + H+ (R02260, EC 1.1.1.283). Catalysed by NADPH-dependent methylglyoxal reductase: Kpol_1030p19, Kpol_1057p21, Kpol_416p7, Kpol_529p27.
* Methylglyoxal => (R)-Lactate. (R)-Lactate <=> Methylglyoxal + H2O (R09796, EC 4.2.1.130). Catalysed by D-lactate dehydratase: Kpol_1058p1, Kpol_196p3.
* (R)-S-Lactoylglutathione <=> Methylglyoxal. (R)-S-Lactoylglutathione <=> Glutathione + Methylglyoxal (R02530, EC 4.4.1.5). Catalysed by lactoylglutathione lyase: Kpol_1060p12.

[Modules complete in this genome]
* Pyruvate oxidation, pyruvate => acetyl-CoA (M00307)
